CIDEB: predicted functional interactions
Reactome functional interaction network. Organism: Homo sapiens.

CIDEB has a predicted functional interaction (classifier score) with CIDEA (0.91), DFFA (0.91), DFFB (0.90).